Pathway: Alanine, aspartate and glutamate metabolism - Xylophilus sp. GOD-11R
KEGG pathway xyg00250
Organism: Xylophilus sp. GOD-11R (Prokaryotes > Bacteria > Betaproteobacteria > Xylophilus)
Derived from the reference map by orthology, which does not show that the pathway is active here.
Class: Metabolism > Amino acid metabolism

GABA (gamma-Aminobutyrate) shunt (module M00027, partly present):
1. L-Glutamate => 4-Aminobutanoate. Reaction R00261. No gene is listed for this step.
2. 4-Aminobutanoate <=> Succinate semialdehyde. 4-Aminobutanoate + 2-Oxoglutarate <=> Succinate semialdehyde + L-Glutamate (R01648, EC 2.6.1.19). Catalysed by 4-aminobutyrate aminotransferase: gabT (R9X41_23345). Alternatively: 4-Aminobutanoate + Pyruvate <=> Succinate semialdehyde + L-Alanine (R10178, EC 2.6.1.96). Catalysed by 4-aminobutyrate---pyruvate transaminase: R9X41_13390, R9X41_20245.
3. Succinate semialdehyde => Succinate. Succinate semialdehyde + NAD+ + H2O <=> Succinate + NADH + H+ (R00713, EC 1.2.1.16). Catalysed by succinate-semialdehyde dehydrogenase / glutarate-semialdehyde dehydrogenase: R9X41_23340, R9X41_05490, R9X41_12595, R9X41_17435. Alternatively: Succinate semialdehyde + NADP+ + H2O <=> Succinate + NADPH + H+ (R00714, EC 1.2.1.16, 1.2.1.79). Catalysed by succinate-semialdehyde dehydrogenase / glutarate-semialdehyde dehydrogenase: R9X41_23340, R9X41_05490, R9X41_12595, R9X41_17435.

Further reactions:
* L-Glutamate <=> Ammonia + 2-Oxoglutarate. L-Glutamate + NAD+ + H2O <=> 2-Oxoglutarate + Ammonia + NADH + H+ (R00243, EC 1.4.1.3). Catalysed by glutamate dehydrogenase (NAD(P)+): R9X41_08070.
* L-Glutamate <=> Ammonia + 2-Oxoglutarate. L-Glutamate + NADP+ + H2O <=> 2-Oxoglutarate + Ammonia + NADPH + H+ (R00248, EC 1.4.1.13, 1.4.1.3). Catalysed by glutamate dehydrogenase (NAD(P)+): R9X41_08070; glutamate synthase (NADPH) large chain: R9X41_02710; glutamate synthase (NADPH) small chain: R9X41_02715.
* L-Glutamine + 2-Oxoglutarate => L-Glutamate. 2 L-Glutamate + NADP+ <=> L-Glutamine + 2-Oxoglutarate + NADPH + H+ (R00114, EC 1.4.1.13). Catalysed by glutamate synthase (NADPH) large chain: R9X41_02710; glutamate synthase (NADPH) small chain: R9X41_02715.
* L-Glutamine => Ammonia + L-Glutamate. L-Glutamine + H2O <=> L-Glutamate + Ammonia (R00256, EC 3.5.1.2, 3.5.1.38, 6.3.5.5). Catalysed by glutaminase: R9X41_23560, R9X41_11870; carbamoyl-phosphate synthase large subunit: carB (R9X41_08660); carbamoyl-phosphate synthase small subunit: carA (R9X41_08655); glutamin-(asparagin-)ase: R9X41_04770.
* L-Glutamine => Carbamoyl phosphate. 2 ATP + L-Glutamine + HCO3- + H2O <=> 2 ADP + Orthophosphate + L-Glutamate + Carbamoyl phosphate (R00575, EC 6.3.5.5). Catalysed by carbamoyl-phosphate synthase large subunit: carB; carbamoyl-phosphate synthase small subunit: carA.
* L-Glutamine => D-Glucosamine 6-phosphate. L-Glutamine + D-Fructose 6-phosphate <=> L-Glutamate + D-Glucosamine 6-phosphate (R00768, EC 2.6.1.16). Catalysed by glutamine---fructose-6-phosphate transaminase (isomerizing): glmS (R9X41_19600).
* L-Glutamine => 5-Phosphoribosylamine. 5-Phosphoribosylamine + Diphosphate + L-Glutamate <=> L-Glutamine + 5-Phospho-alpha-D-ribose 1-diphosphate + H2O (R01072, EC 2.4.2.14). Catalysed by amidophosphoribosyltransferase: purF (R9X41_17785).
* (S)-1-Pyrroline-5-carboxylate <=> L-Glutamate. (S)-1-Pyrroline-5-carboxylate + NAD+ + 2 H2O <=> L-Glutamate + NADH + H+ (R00707, EC 1.2.1.88). Catalysed by RHH-type transcriptional regulator, proline utilization regulon repressor / proline dehydrogenase / delta 1-pyrroline-5-carboxylate dehydrogenase: putA (R9X41_13680).
* (S)-1-Pyrroline-5-carboxylate <=> L-Glutamate. (S)-1-Pyrroline-5-carboxylate + NADP+ + 2 H2O <=> L-Glutamate + NADPH + H+ (R00708, EC 1.2.1.88). Catalysed by RHH-type transcriptional regulator, proline utilization regulon repressor / proline dehydrogenase / delta 1-pyrroline-5-carboxylate dehydrogenase: putA.
* L-Alanine <=> Pyruvate. L-Alanine + 2-Oxoglutarate <=> Pyruvate + L-Glutamate (R00258, EC 2.6.1.2). Catalysed by alanine-synthesizing transaminase: R9X41_13150.
* L-Aspartate <=> Oxaloacetate. L-Aspartate + 2-Oxoglutarate <=> Oxaloacetate + L-Glutamate (R00355, EC 2.6.1.1). Catalysed by aspartate aminotransferase: R9X41_16035.
* L-Asparagine => L-Aspartate. L-Asparagine + H2O <=> L-Aspartate + Ammonia (R00485, EC 3.5.1.1, 3.5.1.38). Catalysed by L-asparaginase: R9X41_06140; glutamin-(asparagin-)ase: R9X41_04770.
* L-Aspartate <=> D-Aspartate (R00491, EC 5.1.1.13). Catalysed by aspartate racemase: R9X41_00600.
* L-Aspartate => N6-(1,2-Dicarboxyethyl)-AMP. GTP + IMP + L-Aspartate <=> GDP + Orthophosphate + N6-(1,2-Dicarboxyethyl)-AMP (R01135, EC 6.3.4.4). Catalysed by adenylosuccinate synthase: R9X41_12975.
* N6-(1,2-Dicarboxyethyl)-AMP => Fumarate. N6-(1,2-Dicarboxyethyl)-AMP <=> Fumarate + AMP (R01083, EC 4.3.2.2). Catalysed by adenylosuccinate lyase: purB (R9X41_22435), purB (R9X41_20570).
* L-Aspartate => N-Carbamoyl-L-aspartate. Carbamoyl phosphate + L-Aspartate <=> Orthophosphate + N-Carbamoyl-L-aspartate (R01397, EC 2.1.3.2). Catalysed by aspartate carbamoyltransferase catalytic subunit: R9X41_02395.
* L-Aspartate => N-(L-Arginino)succinate. ATP + L-Citrulline + L-Aspartate <=> AMP + Diphosphate + N-(L-Arginino)succinate (R01954, EC 6.3.4.5). Catalysed by argininosuccinate synthase: argG (R9X41_17830).
* N-(L-Arginino)succinate => Fumarate. N-(L-Arginino)succinate <=> Fumarate + L-Arginine (R01086, EC 4.3.2.1). Catalysed by argininosuccinate lyase: R9X41_21345, argH (R9X41_05640), argH (R9X41_15560).
